EMBL GEMs Marinobacter daepoensis DSM 16072: Inorganic Ion Transport and Metabolism
Organism: Marinobacter daepoensis DSM 16072
25 reactions and 25 genes.
The model file names no subsystems; reactions are grouped by the subsystem or pathway that their identifiers have in BiGG, VMH, KEGG or MetaCyc, so a group may be only a fragment of its pathway.

1. Arsenate reductase (ASR), EC 1.20.4.1
   Arsenate + 2 Reduced glutathione → Arsenite + Oxidized glutathione + H2O  (cytosol)
   Genes: WP_029655419.1

2. Calcium / sodium antiporter (1:1) (CAt6pp)
   Calcium [cytosol] + Sodium [periplasm] ⇌ Sodium [cytosol] + Calcium [periplasm]
   Genes: WP_036193594.1

3. Chloride transport out via proton antiport (2:1) (periplasm) (CLt3_2pp)
   H+ [cytosol] + 2 Chloride [periplasm] → 2 Chloride [cytosol] + H+ [periplasm]
   Genes: WP_029654503.1

4. Cobalt transport in via permease (no H+) (COBALT2tpp)
   Co2+ [periplasm] → Co2+ [cytosol]

5. Cuprous Oxidase (Cu+1) (CU1Opp), EC 1.16.3
   4 Cu+ + 4 H+ + O2 → 4 Cu2+ + 2 H2O  (periplasm)
   Genes: WP_029653519.1

6. Copper transport in via permease (no H+) (CU2tpp)
   Cu2+ [periplasm] → Cu2+ [cytosol]

7. Cyanide sulfurtransferase (periplasmic) (CYANSTpp), EC 2.8.1.1
   Hydrogen cyanide + Thiosulfate → H+ + Sulfite + Thiocyanate  (periplasm)
   Genes: WP_029654255.1

8. FMNH2-dependent monooxygenase (methanesulfonate) (FDMO2), EC 1.14.14.5
   Reduced FMN + Methanesulfonate + O2 → Formaldehyde + FMN + H+ + H2O + Sulfite  (cytosol)

9. Iron (II) transport via ABC system (periplasm) (FE2abcpp)
   ATP [cytosol] + H2O [cytosol] + Fe2+ [periplasm] → ADP [cytosol] + Fe2+ [cytosol] + H+ [cytosol] + Phosphate [cytosol]
   Genes: WP_084694231.1

10. Ferroxidase (FEROpp), EC 1.16.3.1
   4 Fe2+ + 4 H+ + O2 → 4 Fe3+ + 2 H2O  (periplasm)
   Genes: WP_029653519.1

11. Iron (III) transport via ABC system (periplasm to cytoplasm) (FE3abcpp), EC 3.6.3.30
   ATP [cytosol] + H2O [cytosol] + Fe3+ [periplasm] → ADP [cytosol] + Fe3+ [cytosol] + H+ [cytosol] + Phosphate [cytosol]
   Genes: WP_029653706.1 and WP_029653707.1 and WP_029655514.1

12. Magnesium (Mg+2) ABC transporter (ubtake, periplasm) (MG2uabcpp), EC 3.6.3.2
   ATP [cytosol] + H2O [cytosol] + Magnesium [periplasm] → ADP [cytosol] + H+ [cytosol] + Magnesium [cytosol] + Phosphate [cytosol]
   Genes: WP_029652847.1

13. Molybdate transport via ABC system (periplasm) (MOBDabcpp), EC 3.6.3.29
   ATP [cytosol] + H2O [cytosol] + Molybdate [periplasm] → ADP [cytosol] + H+ [cytosol] + Molybdate [cytosol] + Phosphate [cytosol]
   Genes: (WP_029653529.1 and WP_029653530.1 and WP_036193173.1) or (WP_029653527.1 and WP_029653529.1 and WP_029653530.1 and WP_036193173.1)

14. Sodium proton antiporter (H:NA is 1.5) (periplasm) (NAt3_1p5pp)
   2 Sodium [cytosol] + 3 H+ [periplasm] → 3 H+ [cytosol] + 2 Sodium [periplasm]
   Genes: WP_029654991.1

15. Sodium transport out via proton antiport (cytoplasm to periplasm) (NAt3pp)
   Sodium [cytosol] + H+ [periplasm] → H+ [cytosol] + Sodium [periplasm]
   Genes: WP_029654421.1 or WP_029655091.1

16. Ammonia reversible transport (periplasm) (NH4tpp)
   Ammonium [periplasm] ⇌ Ammonium [cytosol]
   Genes: none (spontaneous)

17. O2 transport via diffusion (periplasm) (O2tpp)
   O2 [periplasm] ⇌ O2 [cytosol]
   Genes: none (spontaneous)

18. Sulfate transport in via proton symport (periplasm to cytoplasm) (SO4t2pp)
   H+ [periplasm] + Sulfate [periplasm] → H+ [cytosol] + Sulfate [cytosol]
   Genes: WP_029654730.1

19. Sulfate transport via ABC system (periplasm) (SULabcpp), EC 3.6.3.25
   ATP [cytosol] + H2O [cytosol] + Sulfate [periplasm] → ADP [cytosol] + H+ [cytosol] + Phosphate [cytosol] + Sulfate [cytosol]
   Genes: (WP_029653529.1 and WP_029653530.1 and WP_036193173.1) or (WP_029653527.1 and WP_029653529.1 and WP_029653530.1 and WP_036193173.1)

20. Thiosulfate transport via ABC system (periplasm) (TSULabcpp), EC 3.6.3.25
   ATP [cytosol] + H2O [cytosol] + Thiosulfate [periplasm] → ADP [cytosol] + H+ [cytosol] + Phosphate [cytosol] + Thiosulfate [cytosol]
   Genes: (WP_029653529.1 and WP_029653530.1 and WP_036193173.1) or (WP_029653527.1 and WP_029653529.1 and WP_029653530.1 and WP_036193173.1)

21. Zinc (Zn+2) transport via ABC system (periplasm) (ZNabcpp), EC 3.6.3.5
   ATP [cytosol] + H2O [cytosol] + Zinc [periplasm] → ADP [cytosol] + H+ [cytosol] + Phosphate [cytosol] + Zinc [cytosol]
   Genes: WP_029653946.1 and WP_029655132.1 and WP_029655133.1

22. Potassium transport in via proton symport (periplasm) (Kt2pp)
   H+ [periplasm] + Potassium [periplasm] → H+ [cytosol] + Potassium [cytosol]
   Genes: WP_029654912.1 or (WP_029654912.1 and WP_036193163.1)

23. Potassium transport out via proton antiport (periplasm) (Kt3pp)
   Potassium [cytosol] + H+ [periplasm] → H+ [cytosol] + Potassium [periplasm]
   Genes: WP_029654739.1 or WP_029655091.1

24. Nitrite transport in via proton symport, reversible (periplasm) (NO2t2rpp)
   H+ [periplasm] + Nitrite [periplasm] ⇌ H+ [cytosol] + Nitrite [cytosol]
   Genes: WP_029652446.1

25. Nitrate transport in via nitrite antiport (periplasm) (NO3t7pp)
   Nitrite [cytosol] + Nitrate [periplasm] → Nitrate [cytosol] + Nitrite [periplasm]
   Genes: WP_029652446.1

Genes: WP_029655419.1, WP_036193594.1, WP_029654503.1, WP_029653519.1, WP_029654255.1, WP_084694231.1, WP_029653706.1, WP_029653707.1, WP_029655514.1, WP_029654912.1, WP_036193163.1, WP_029654739.1, WP_029655091.1, WP_029652847.1, WP_029653529.1, WP_029653530.1, WP_036193173.1, WP_029653527.1, WP_029654991.1, WP_029654421.1, WP_029652446.1, WP_029654730.1, WP_029653946.1, WP_029655132.1, WP_029655133.1